Organism: Treponema bryantii. Proteins placed by automatic annotation (unreviewed entries).

Member: phosphoenolpyruvate carboxykinase (GTP) (EC 4.1.1.32). Genes: pckG (SAMN04487977_104250, A0A1H9G1S5), pckG (SAMN04487775_10993, A0A1I3MK55)
  oxaloacetate + GTP = phosphoenolpyruvate + GDP + CO2 [RHEA:10388]
Member: glucose-6-phosphate isomerase (EC 5.3.1.9). Genes: pgi (SAMN04487977_103140, A0A1H9EF48), pgi (SAMN04487775_10589, A0A1I3KPK6)
  alpha-D-glucose 6-phosphate = beta-D-fructose 6-phosphate [RHEA:11816]
Member: triose-phosphate isomerase (EC 5.3.1.1). Genes: tpiA (SAMN04487977_11444, A0A1H9JQS0)
  D-glyceraldehyde 3-phosphate = dihydroxyacetone phosphate [RHEA:18585]
Other members. Genes: tpiA (SAMN04487775_103211, A0A1I3JT33)

Pathway: gluconeogenesis (carbohydrate biosynthesis) in Treponema bryantii.
